EMBL GEMs Buchnera aphidicola Diuraphis noxia: Valine, leucine, and isoleucine metabolism
Organism: Buchnera aphidicola Diuraphis noxia
8 reactions and 4 genes.
The model file names no subsystems; reactions are grouped by the subsystem or pathway that their identifiers have in BiGG, VMH, KEGG or MetaCyc, so a group may be only a fragment of its pathway.

reaction | equation | compartment | EC | gene rule | PMID
Acetolactate synthase | H+ + 2 Pyruvate → (S)-2-Acetolactate + CO2 | cytosol | 2.2.1.6 | WP_075433269.1 and WP_075433270.1 | -
Ketol-acid reductoisomerase (2,3-dihydroxy-3-methylbutanoate) | (R)-2,3-Dihydroxy-3-methylbutanoate + NADP+ ⇌ (S)-2-Acetolactate + H+ + NADPH | cytosol | 1.1.1.86 | WP_075433590.1 | -
Dihydroxy-acid dehydratase (2,3-dihydroxy-3-methylbutanoate) | (R)-2,3-Dihydroxy-3-methylbutanoate → 3-Methyl-2-oxobutanoate + H2O | cytosol | 4.2.1.9 | WP_075433591.1 | -
Isoleucine transaminase | 2-Oxoglutarate + L-Isoleucine ⇌ (S)-3-Methyl-2-oxopentanoate + L-Glutamate | cytosol | 2.6.1.42 | - | -
L-threonine deaminase | L-Threonine → 2-Oxobutanoate + Ammonium | cytosol | 4.3.1.19 | - | -
2-aceto-2-hydroxybutanoate synthase | 2-Oxobutanoate + H+ + Pyruvate → (S)-2-Aceto-2-hydroxybutanoate + CO2 | cytosol | 2.2.1.6 | WP_075433269.1 and WP_075433270.1 | -
Ketol-acid reductoisomerase (2-Acetolactate) | (S)-2-Aceto-2-hydroxybutanoate + H+ + NADPH ⇌ (R)-2,3-Dihydroxy-3-methylpentanoate + NADP+ | cytosol | 1.1.1.86 | WP_075433590.1 | -
Dihydroxy-acid dehydratase (2,3-dihydroxy-3-methylpentanoate) | (R)-2,3-Dihydroxy-3-methylpentanoate → (S)-3-Methyl-2-oxopentanoate + H2O | cytosol | 4.2.1.9 | WP_075433591.1 | -

Genes: WP_075433269.1, WP_075433270.1, WP_075433591.1, WP_075433590.1